Pathway: alpha-Linolenic acid metabolism - Tomitella fengzijianii
KEGG pathway toy00592
Organism: Tomitella fengzijianii (Prokaryotes > Bacteria > Actinomycetota > Tomitella)
The steps and any description are KEGG's general ones. This genome's genes are matched to them by orthology.
Class: Metabolism > Lipid metabolism

## Reactions
  OPC8-CoA => trans-2-Enoyl-OPC8-CoA. OPC8-CoA + FAD <=> trans-2-Enoyl-OPC8-CoA + FADH2 (R07888, EC 1.3.3.6). Catalysed by acyl-CoA oxidase: FO059_03080.
  3-Oxo-OPC8-CoA => OPC6-CoA. OPC6-CoA + Acetyl-CoA <=> CoA + 3-Oxo-OPC8-CoA (R07891, EC 2.3.1.16). Catalysed by acetyl-CoA acyltransferase: FO059_02840, FO059_03460, FO059_13840, FO059_13880, FO059_17485.
  OPC6-CoA => trans-2-Enoyl-OPC6-CoA. OPC6-CoA + FAD <=> trans-2-Enoyl-OPC6-CoA + FADH2 (R07892, EC 1.3.3.6). Catalysed by acyl-CoA oxidase: FO059_03080.
  3-Oxo-OPC6-CoA => OPC4-CoA. OPC4-CoA + Acetyl-CoA <=> CoA + 3-Oxo-OPC6-CoA (R07895, EC 2.3.1.16). Catalysed by acetyl-CoA acyltransferase: FO059_02840, FO059_03460, FO059_13840, FO059_13880, FO059_17485.
  OPC4-CoA => trans-2-Enoyl-OPC4-CoA. OPC4-CoA + FAD <=> trans-2-Enoyl-OPC4-CoA + FADH2 (R07896, EC 1.3.3.6). Catalysed by acyl-CoA oxidase: FO059_03080.
  3-Oxo-OPC4-CoA => (+)-7-Isojasmonic acid CoA. (+)-7-Isojasmonic acid CoA + Acetyl-CoA <=> CoA + 3-Oxo-OPC4-CoA (R07899, EC 2.3.1.16). Catalysed by acetyl-CoA acyltransferase: FO059_02840, FO059_03460, FO059_13840, FO059_13880, FO059_17485.
